Organism: Leptospira gomenensis. Proteins placed by automatic annotation (unreviewed entries).

Member: glycine hydroxymethyltransferase (EC 2.1.2.1). Genes: glyA (EHQ17_13380, A0A5F1YST3)
  (6R)-5,10-methylene-5,6,7,8-tetrahydrofolate + glycine + H2O = (6S)-5,6,7,8-tetrahydrofolate + L-serine [RHEA:15481]
Member: methylenetetrahydrofolate reductase (NADH) (EC 1.5.1.54); methylenetetrahydrofolate reductase [NAD(P)H] (EC 1.5.1.20). Genes: metF (EHQ17_01630, A0A5F1YEX3)
  (6S)-5-methyl-5,6,7,8-tetrahydrofolate + NAD(+) = (6R)-5,10-methylene-5,6,7,8-tetrahydrofolate + NADH + H(+) [RHEA:19821]
Member: methylenetetrahydrofolate dehydrogenase (NADP(+)) (EC 1.5.1.5); methenyltetrahydrofolate cyclohydrolase (EC 3.5.4.9). Genes: folD (EHQ17_02730, A0A5F1YFJ3)
  (6R)-5,10-methylene-5,6,7,8-tetrahydrofolate + NADP(+) = (6R)-5,10-methenyltetrahydrofolate + NADPH [RHEA:22812]
  (6R)-5,10-methenyltetrahydrofolate + H2O = (6R)-10-formyltetrahydrofolate + H(+) [RHEA:23700]

Pathway: tetrahydrofolate interconversion (one-carbon metabolism) in Leptospira gomenensis.
